A KEGG organism pathway
Organism: Streptococcus sobrinus (Prokaryotes > Bacteria > Bacilli > Streptococcus)
The steps and any description are KEGG's general ones. This genome's genes are matched to them by orthology.

Reactions
- Catechol => 2-Hydroxymuconate semialdehyde. Catechol + Oxygen <=> 2-Hydroxymuconate semialdehyde (R00816, EC 1.13.11.2). Catalysed by catechol 2,3-dioxygenase: DK181_04800.
- 2-Hydroxymuconate <=> gamma-Oxalocrotonate (R03966, EC 5.3.2.6). Catalysed by 4-oxalocrotonate tautomerase: DK181_05195.
- 2-Carboxy-2,5-dihydro-5-oxofuran-2-acetate <=> 2-Oxo-2,3-dihydrofuran-5-acetate. 2-Carboxy-2,5-dihydro-5-oxofuran-2-acetate <=> 2-Oxo-2,3-dihydrofuran-5-acetate + CO2 (R03470, EC 4.1.1.44). Catalysed by 4-carboxymuconolactone decarboxylase: DK181_02185, DK181_06925.
- 3-Sulfocatechol => 2-Hydroxymuconate. 3-Sulfocatechol + Oxygen + H2O <=> 2-Hydroxymuconate + Sulfite (R07795, EC 1.13.11.2). Catalysed by catechol 2,3-dioxygenase: DK181_04800.

This pathway is Benzoate degradation - Streptococcus sobrinus.
KEGG pathway ssob00362
Class: Metabolism > Xenobiotics biodegradation and metabolism
